MapMan bin: DNA damage response > homologous recombination repair (HR) > Smc5-Smc6 complex > NSE5-NSE6 subcomplex > component NSE5
Species: Magnolia biondii
Database: MapMan bin assignment (PLAZA 5.0)
Identifier: 14.3.6.3.1
Parent bin: DNA damage response > homologous recombination repair (HR) > Smc5-Smc6 complex > NSE5-NSE6 subcomplex

Genes assigned to this bin (1):
- MBI13_g39328_MAGBIO
